Pathway: Folate transport and metabolism - Lutra lutra (Eurasian river otter)
KEGG pathway llv04981
Organism: Lutra lutra (Eurasian river otter) (Eukaryotes > Animals > Mammals > Carnivora)
Genes are placed on KEGG's reference pathway by orthology. The organism may not use every step.
Class: Organismal Systems > Digestive system

## Genes
DHFR (125099844): dihydrofolate reductase isoform X1 [K00287; EC 1.5.1.3]
125092829: LOW QUALITY PROTEIN: C-1-tetrahydrofolate synthase, cytoplasmic-like [K00288; EC 1.5.1.5, 3.5.4.9, 6.3.4.3]
MTHFD1 (125103679): C-1-tetrahydrofolate synthase, cytoplasmic [K00288; EC 1.5.1.5, 3.5.4.9, 6.3.4.3]
BHMT (125100501): betaine--homocysteine S-methyltransferase 1 isoform X1 [K00544; EC 2.1.1.5]
MTR (125084614): methionine synthase-like isoform X1 [K00548; EC 2.1.1.13]
TYMS (125082101): thymidylate synthase [K00560; EC 2.1.1.45]
125081052: serine hydroxymethyltransferase, cytosolic-like [K00600; EC 2.1.2.1]
SHMT1 (125087936): serine hydroxymethyltransferase, cytosolic [K00600; EC 2.1.2.1]
125092247: LOW QUALITY PROTEIN: serine hydroxymethyltransferase, mitochondrial-like [K00600; EC 2.1.2.1]
SHMT2 (125107350): serine hydroxymethyltransferase, mitochondrial [K00600; EC 2.1.2.1]
FPGS (125083271): folylpolyglutamate synthase, mitochondrial-like isoform X1 [K01930; EC 6.3.2.17]
MTHFS (125105667): 5-formyltetrahydrofolate cyclo-ligase-like isoform X1 [K01934; EC 6.3.3.2]
SLCO1B3 (125107705): solute carrier organic anion transporter family member 1B3-like isoform X1 [K05043]
ABCC1 (125091052): multidrug resistance-associated protein 1 [K05665; EC 7.6.2.3]
ABCC2 (125084727): ATP-binding cassette sub-family C member 2-like [K05666]
ABCC3 (125087076): ATP-binding cassette sub-family C member 3-like isoform X1 [K05667]
ABCC5 (125101066): ATP-binding cassette sub-family C member 5 isoform X1 [K05668]
ABCC4 (125094759): ATP-binding cassette sub-family C member 4 isoform X1 [K05673]
ABCG2 (125093155): broad substrate specificity ATP-binding cassette transporter ABCG2 [K05681]
SLC22A6 (125080057): solute carrier family 22 member 6 isoform X1 [K08203]
SLC22A8 (125079579): solute carrier family 22 member 8-like isoform X1 [K08205]
125079356: folate receptor alpha-like [K13649]
125079357: folate receptor gamma-like [K13649]
FOLR2 (125079358): folate receptor beta-like [K13649]
SLCO2B1 (125078759): solute carrier organic anion transporter family member 2B1-like isoform X1 [K14352]
125078783: glutamate carboxypeptidase 2 isoform X1 [K14592; EC 3.4.17.21]
SLC19A1 (125093247): reduced folate transporter-like isoform X1 [K14609]
SLC46A1 (125087560): proton-coupled folate transporter [K14613]
MTHFR (125096774): methylenetetrahydrofolate reductase isoform X1 [K25004; EC 1.5.1.53]
